Organism: Triticum aestivum
Source: MapMan bin assignment (PLAZA 5.0)

Endomembrane system (71):
LOC123169567, LOC123063541, LOC123104772, LOC123123338, TraesCS4A03G1244700, LOC123072662, LOC123141896, LOC123169786, LOC123113057, LOC123135657, LOC123061106, LOC123063047, LOC123128331, LOC123105521, LOC123080253, LOC123062519, LOC123145714, LOC123189330, LOC123181832, LOC123078692, LOC123131069, LOC123131778, LOC123080846, LOC123045583, LOC123072623,
LOC123080732, LOC123134664, LOC123147703, LOC123071944, LOC123063517, LOC123086863, LOC123141900, LOC123053382, LOC123141892, LOC123113822, LOC123153537, LOC123053424, LOC123079672, LOC123149948, LOC123130452, LOC123088652, LOC123154733, LOC123071337, LOC123122577, LOC123160720, LOC123139992, LOC123072509, LOC123059941, LOC123165311, LOC123077262,
LOC123146262, LOC123166601, LOC123157789, LOC123068365, LOC123164454, TraesCS3D03G0418700, LOC123096119, LOC123159906, LOC123069689, LOC123076909, LOC123091117, LOC123100011, LOC123138182, LOC123131074, LOC123070245, LOC123061624, LOC123141894, LOC123149859, LOC123145439, LOC123129093, LOC123135656

Mitochondrion (55):
- LOC123040271 (xaa-Pro dipeptidase-like)
- LOC123043022 (mitochondrial inner membrane protease subunit 2)
- LOC123045785 (mitochondrial inner membrane protease ATP23)
- LOC123045786 (mitochondrial inner membrane protease atp23)
- LOC123048094 (mitochondrial inner membrane protease subunit 2)
- LOC123048423 (xaa-Pro dipeptidase-like)
- LOC123053672 (mitochondrial inner membrane protease ATP23)
- LOC123053674 (mitochondrial inner membrane protease atp23)
- LOC123060373 (mitochondrial-processing peptidase subunit alpha)
- LOC123061741 (probable mitochondrial-processing peptidase subunit beta, mitochondrial)
- LOC123061967 (mitochondrial-processing peptidase subunit alpha)
- LOC123068904 (mitochondrial-processing peptidase subunit alpha)
- LOC123070376 (probable mitochondrial-processing peptidase subunit beta, mitochondrial)
- LOC123070665 (mitochondrial-processing peptidase subunit alpha)
- LOC123077432 (mitochondrial-processing peptidase subunit alpha)
- LOC123078833 (probable mitochondrial-processing peptidase subunit beta, mitochondrial)
- LOC123079079 (mitochondrial-processing peptidase subunit alpha)
- LOC123080925 (mitochondrial-processing peptidase subunit alpha)
- LOC123085064 (probable mitochondrial-processing peptidase subunit beta, mitochondrial)
- LOC123088146 (mitochondrial inner membrane protease subunit 2)
- LOC123092990 (probable mitochondrial-processing peptidase subunit beta, mitochondrial)
- LOC123093517 (mitochondrial inner membrane protease subunit 2)
- LOC123098263 (probable mitochondrial-processing peptidase subunit beta, mitochondrial)
- LOC123098791 (mitochondrial inner membrane protease subunit 2)
- LOC123102555 (intermediate cleaving peptidase 55, mitochondrial)
- LOC123103554 (xaa-Pro dipeptidase)
- LOC123104402 (mitochondrial inner membrane protease subunit 2)
- LOC123105212 (mitochondrial inner membrane protease subunit 2)
- LOC123110747 (intermediate cleaving peptidase 55, mitochondrial)
- LOC123112541 (xaa-Pro dipeptidase-like)
- LOC123112704 (mitochondrial inner membrane protease subunit 2)
- LOC123119753 (intermediate cleaving peptidase 55, mitochondrial)
- LOC123123006 (mitochondrial inner membrane protease subunit 2)
- LOC123127388 (xaa-Pro dipeptidase)
- LOC123128427 (presequence protease 1, chloroplastic/mitochondrial)
- LOC123129972 (mitochondrial inner membrane protease subunit 1)
- LOC123135446 (mitochondrial inner membrane protease subunit 1)
- LOC123137010 (xaa-Pro dipeptidase)
- LOC123138297 (presequence protease 1, chloroplastic/mitochondrial)
- LOC123140856 (mitochondrial-processing peptidase subunit alpha)
- LOC123143039 (mitochondrial inner membrane protease subunit 1)
- LOC123144452 (xaa-Pro dipeptidase)
- LOC123145549 (presequence protease 1, chloroplastic/mitochondrial)
- LOC123148916 (mitochondrial intermediate peptidase, mitochondrial)
- LOC123159030 (mitochondrial intermediate peptidase, mitochondrial)
- LOC123165915 (mitochondrial intermediate peptidase, mitochondrial)
- LOC123180492 (xaa-Pro dipeptidase)
- LOC123182686 (mitochondrial-processing peptidase subunit alpha)
- LOC123186883 (mitochondrial inner membrane protease subunit 2)
- LOC123189555 (mitochondrial inner membrane protease ATP23)
- LOC123189557 (mitochondrial inner membrane protease atp23)
- TraesCS1A03G0253600
- TraesCS2B03G0159400
- TraesCS3A03G1216800
- TraesCS5D03G0697400

Plastid (35):
LOC123043826, LOC123047629, LOC123060023, LOC123061663, LOC123068501, LOC123076995, LOC123078736, LOC123103944, LOC123105133, LOC123105351, LOC123112170, LOC123113426, LOC123113616, LOC123116846, LOC123121713, LOC123122576, LOC123122939, LOC123123138, LOC123148380, LOC123149242, LOC123149645, LOC123151037, LOC123159301, LOC123160193, LOC123160334,
LOC123160938, LOC123167775, LOC123167785, LOC123167995, LOC123168003, LOC123187608, LOC123191265, LOC543432, LOC543433, TraesCS2D03G0267500

MapMan bin: Protein modification > targeting peptide maturation
Identifier: 18.11
Parent bin: Protein modification
Child terms with annotated genes: Protein modification > targeting peptide maturation > endomembrane system (71); Protein modification > targeting peptide maturation > mitochondrion (55); Protein modification > targeting peptide maturation > plastid (35)
